Organism: Nocardioides agri. Proteins placed by automatic annotation (unreviewed entries).

Sub-pathway: GDP-L-fucose from GDP-alpha-D-mannose
Step 2 of 2: GDP-L-fucose synthase (EC 1.1.1.271). Genes: fcl (GON03_09430, A0A6L6XRJ4)
  GDP-beta-L-fucose + NADP(+) = GDP-4-dehydro-alpha-D-rhamnose + NADPH + H(+) [RHEA:18885]

Pathway: GDP-L-fucose biosynthesis via de novo pathway (nucleotide-sugar biosynthesis) in Nocardioides agri.
